Clusters of the STRING functional association network
Organism: Henriciella pelagia

Mixed, incl. Organelle inner membrane, and 2-polyprenyl-6-hydroxyphenol methylase activity: GCA_002088945_00484; GCA_002088945_01906; GCA_002088945_01980; GCA_002088945_02155; GCA_002088945_02306; GCA_002088945_02475
Mixed, incl. NusB family, and RNA 2-O-methyltransferase activity: GCA_002088945_00053; GCA_002088945_00905; GCA_002088945_00908; GCA_002088945_00936; GCA_002088945_00942; GCA_002088945_02425; GCA_002088945_02659
Mixed, incl. Sphingolipid metabolism, and Mycolic acid cyclopropane synthetase: GCA_002088945_00091; GCA_002088945_00301; GCA_002088945_01149; GCA_002088945_01227; GCA_002088945_03370
Ubiquinone biosynthesis, and Polyprenyl synthetase: GCA_002088945_00227; GCA_002088945_01874; GCA_002088945_02039; GCA_002088945_02126; GCA_002088945_02638
Mixed, incl. Menaquinone metabolic process, and Glycerolipid biosynthetic process: GCA_002088945_00281; GCA_002088945_01666; GCA_002088945_01667; GCA_002088945_01668; GCA_002088945_01669
Mixed, incl. Arabinose-binding domain of AraC transcription regulator, N-term, and Reductase C-terminal: GCA_002088945_01033; GCA_002088945_01347; GCA_002088945_01348; GCA_002088945_01349; GCA_002088945_01350; GCA_002088945_01378; GCA_002088945_01379; GCA_002088945_01380; GCA_002088945_01381; GCA_002088945_01382; GCA_002088945_01383; GCA_002088945_01411; GCA_002088945_01468; GCA_002088945_02677; GCA_002088945_02678; GCA_002088945_02680; GCA_002088945_02683; GCA_002088945_02684; GCA_002088945_02685; GCA_002088945_02687; GCA_002088945_03362; GCA_002088945_03363; GCA_002088945_03364; GCA_002088945_03366; GCA_002088945_03367
Mixed, incl. Reductase C-terminal, and Choline metabolic process: GCA_002088945_01033; GCA_002088945_01378; GCA_002088945_01379; GCA_002088945_01380; GCA_002088945_01381; GCA_002088945_01382; GCA_002088945_01383; GCA_002088945_02677; GCA_002088945_02678; GCA_002088945_02680; GCA_002088945_02683; GCA_002088945_02684; GCA_002088945_02685; GCA_002088945_02687
Mixed, incl. Nucleotidyl transferase, and PD-(D/E)XK nuclease superfamily: GCA_002088945_02677; GCA_002088945_02678; GCA_002088945_02680; GCA_002088945_02683; GCA_002088945_02684; GCA_002088945_02685; GCA_002088945_02687
Mixed, incl. GMC oxidoreductase, and Reductase C-terminal: GCA_002088945_01378; GCA_002088945_01379; GCA_002088945_01380; GCA_002088945_01381; GCA_002088945_01382; GCA_002088945_01383
Mixed, incl. Arabinose-binding domain of AraC transcription regulator, N-term, and HupE / UreJ protein: GCA_002088945_01347; GCA_002088945_01348; GCA_002088945_01349; GCA_002088945_01350; GCA_002088945_01411; GCA_002088945_01468; GCA_002088945_03362; GCA_002088945_03363; GCA_002088945_03364; GCA_002088945_03366; GCA_002088945_03367
Arabinose-binding domain of AraC transcription regulator, N-term, and Nitronate monooxygenase: GCA_002088945_01347; GCA_002088945_01348; GCA_002088945_01349; GCA_002088945_01350; GCA_002088945_01411; GCA_002088945_01468
Mixed, incl. HupE / UreJ protein, and PPIC-type PPIASE domain: GCA_002088945_03362; GCA_002088945_03363; GCA_002088945_03364; GCA_002088945_03366; GCA_002088945_03367
Mixed, incl. Carboxylesterase family, and Metalloexopeptidase activity: GCA_002088945_00071; GCA_002088945_00072; GCA_002088945_00073; GCA_002088945_00074; GCA_002088945_00077; GCA_002088945_00078; GCA_002088945_00079; GCA_002088945_00080; GCA_002088945_00474; GCA_002088945_01196; GCA_002088945_02384; GCA_002088945_02385; GCA_002088945_02386; GCA_002088945_02388; GCA_002088945_02389; GCA_002088945_02390; GCA_002088945_02759
Mixed, incl. Rieske-like [2Fe-2S] domain, and enoyl-CoA hydratase activity: GCA_002088945_02384; GCA_002088945_02385; GCA_002088945_02386; GCA_002088945_02388; GCA_002088945_02389; GCA_002088945_02390
Mixed, incl. Carboxylesterase family, and Metalloexopeptidase activity: GCA_002088945_00074; GCA_002088945_00077; GCA_002088945_00078; GCA_002088945_00079; GCA_002088945_00080; GCA_002088945_00474; GCA_002088945_01196; GCA_002088945_02759
Mixed, incl. Thiolester hydrolase activity, and Bacterial regulatory proteins, tetR family: GCA_002088945_00184; GCA_002088945_00196; GCA_002088945_00296; GCA_002088945_00297; GCA_002088945_00441; GCA_002088945_00442; GCA_002088945_00443; GCA_002088945_00444; GCA_002088945_00485; GCA_002088945_01145; GCA_002088945_01146; GCA_002088945_01148; GCA_002088945_01619; GCA_002088945_02224; GCA_002088945_02237; GCA_002088945_02255; GCA_002088945_02256; GCA_002088945_02257; GCA_002088945_02258; GCA_002088945_02259; GCA_002088945_02260; GCA_002088945_02261; GCA_002088945_02405; GCA_002088945_02407; GCA_002088945_02408; GCA_002088945_02651; GCA_002088945_02780; GCA_002088945_02869; GCA_002088945_03228; GCA_002088945_03229; GCA_002088945_03230; GCA_002088945_03259; GCA_002088945_03260; GCA_002088945_03262; GCA_002088945_03263; GCA_002088945_03264; GCA_002088945_03266; GCA_002088945_03267
Mixed, incl. Thiolester hydrolase activity, and Bacterial regulatory proteins, tetR family: GCA_002088945_00184; GCA_002088945_00196; GCA_002088945_00296; GCA_002088945_00297; GCA_002088945_00441; GCA_002088945_00442; GCA_002088945_00443; GCA_002088945_00444; GCA_002088945_00485; GCA_002088945_01145; GCA_002088945_01146; GCA_002088945_01148; GCA_002088945_01619; GCA_002088945_02224; GCA_002088945_02237; GCA_002088945_02255; GCA_002088945_02256; GCA_002088945_02257; GCA_002088945_02258; GCA_002088945_02259; GCA_002088945_02260; GCA_002088945_02261; GCA_002088945_02405; GCA_002088945_02407; GCA_002088945_02408; GCA_002088945_02651; GCA_002088945_02780; GCA_002088945_02869; GCA_002088945_03228; GCA_002088945_03229; GCA_002088945_03230; GCA_002088945_03266; GCA_002088945_03267
Mixed, incl. acyl-CoA hydrolase activity, and Bacterial regulatory proteins, tetR family: GCA_002088945_00184; GCA_002088945_00196; GCA_002088945_00296; GCA_002088945_00297; GCA_002088945_00441; GCA_002088945_00442; GCA_002088945_00443; GCA_002088945_00444; GCA_002088945_00485; GCA_002088945_01145; GCA_002088945_01146; GCA_002088945_01148; GCA_002088945_01619; GCA_002088945_02224; GCA_002088945_02237; GCA_002088945_02405; GCA_002088945_02407; GCA_002088945_02408; GCA_002088945_02651; GCA_002088945_02780; GCA_002088945_02869; GCA_002088945_03228; GCA_002088945_03229; GCA_002088945_03230; GCA_002088945_03266; GCA_002088945_03267
Mixed, incl. acyl-CoA hydrolase activity, and Multicellular organismal process: GCA_002088945_00184; GCA_002088945_00196; GCA_002088945_00296; GCA_002088945_00297; GCA_002088945_00441; GCA_002088945_00442; GCA_002088945_00443; GCA_002088945_00444; GCA_002088945_01145; GCA_002088945_01146; GCA_002088945_01148; GCA_002088945_01619; GCA_002088945_02237; GCA_002088945_02869
Mixed, incl. Multicellular organismal process, and Phosphotransferase enzyme family: GCA_002088945_00441; GCA_002088945_00442; GCA_002088945_00443; GCA_002088945_00444; GCA_002088945_01145; GCA_002088945_01146; GCA_002088945_01148
acyl-CoA hydrolase activity, and Microbody: GCA_002088945_00184; GCA_002088945_00196; GCA_002088945_01619; GCA_002088945_02237; GCA_002088945_02869
Mostly uncharacterized, incl. O-methyltransferase domain, and Ferric uptake regulator family: GCA_002088945_00485; GCA_002088945_02224; GCA_002088945_02405; GCA_002088945_02407; GCA_002088945_02408; GCA_002088945_02651; GCA_002088945_02780; GCA_002088945_03228; GCA_002088945_03229; GCA_002088945_03230; GCA_002088945_03266; GCA_002088945_03267
Mixed, incl. MAPEG family, and Phosphoglycerate mutase family: GCA_002088945_00485; GCA_002088945_02224; GCA_002088945_02405; GCA_002088945_02407; GCA_002088945_02408; GCA_002088945_02651; GCA_002088945_02780
Mixed, incl. Alpha/beta hydrolase fold, and Pyridine nucleotide-disulphide oxidoreductase: GCA_002088945_02255; GCA_002088945_02256; GCA_002088945_02257; GCA_002088945_02258; GCA_002088945_02259
Mixed, incl. Peptidase family S41, and Ion channel: GCA_002088945_03259; GCA_002088945_03260; GCA_002088945_03262; GCA_002088945_03263; GCA_002088945_03264
Mixed, incl. Ribosomal large subunit binding, and De novo CTP biosynthetic process: GCA_002088945_00328; GCA_002088945_00329; GCA_002088945_00330; GCA_002088945_00331; GCA_002088945_00332; GCA_002088945_00334
Mixed, incl. Sugar (and other) transporter, and Cation efflux family: GCA_002088945_01109; GCA_002088945_01466; GCA_002088945_01467; GCA_002088945_01470; GCA_002088945_01471
Bacterial regulatory helix-turn-helix protein, lysR family, and Nitronate monooxygenase: GCA_002088945_00450; GCA_002088945_00451; GCA_002088945_00452; GCA_002088945_01034; GCA_002088945_01039
Mixed, incl. Glycerophospholipid metabolism, and Protein lipoylation: GCA_002088945_00123; GCA_002088945_00134; GCA_002088945_00135; GCA_002088945_00136; GCA_002088945_00137; GCA_002088945_00138; GCA_002088945_00366; GCA_002088945_00367; GCA_002088945_00368; GCA_002088945_00369; GCA_002088945_00370; GCA_002088945_00396; GCA_002088945_00397; GCA_002088945_00735; GCA_002088945_00780; GCA_002088945_01111; GCA_002088945_01628; GCA_002088945_01925; GCA_002088945_01927; GCA_002088945_01928; GCA_002088945_01933; GCA_002088945_02262; GCA_002088945_02406; GCA_002088945_02502; GCA_002088945_02979
Glycerophospholipid metabolism, and Sel1-like repeats.: GCA_002088945_00123; GCA_002088945_00134; GCA_002088945_00135; GCA_002088945_00136; GCA_002088945_00137; GCA_002088945_00138; GCA_002088945_00396; GCA_002088945_00397; GCA_002088945_00735; GCA_002088945_00780; GCA_002088945_01111; GCA_002088945_01933; GCA_002088945_02406; GCA_002088945_02502; GCA_002088945_02979
Glycerolipid metabolic process, and Sel1-like repeats.: GCA_002088945_00123; GCA_002088945_00396; GCA_002088945_00397; GCA_002088945_00735; GCA_002088945_00780; GCA_002088945_01111; GCA_002088945_01933; GCA_002088945_02406; GCA_002088945_02502; GCA_002088945_02979
CDP-diacylglycerol metabolic process, and Phospholipid metabolism: GCA_002088945_00123; GCA_002088945_00396; GCA_002088945_00397; GCA_002088945_02406; GCA_002088945_02502
Mixed, incl. Endoribonuclease L-PSP, and Acetyltransferase (GNAT) domain: GCA_002088945_00134; GCA_002088945_00135; GCA_002088945_00136; GCA_002088945_00137; GCA_002088945_00138
Mixed, incl. Protein lipoylation, and Cytolysis: GCA_002088945_00366; GCA_002088945_00367; GCA_002088945_00368; GCA_002088945_00369; GCA_002088945_00370; GCA_002088945_01628; GCA_002088945_01925; GCA_002088945_01927; GCA_002088945_01928; GCA_002088945_02262
Protein lipoylation, and Cytolysis: GCA_002088945_00370; GCA_002088945_01925; GCA_002088945_01927; GCA_002088945_01928; GCA_002088945_02262
Mixed, incl. Lipase activity, and Putative ATP-dependant zinc protease: GCA_002088945_00366; GCA_002088945_00367; GCA_002088945_00368; GCA_002088945_00369; GCA_002088945_01628
Mixed, incl. Amino sugar and nucleotide sugar metabolism, and Carbohydrate biosynthetic process: GCA_002088945_00147; GCA_002088945_00266; GCA_002088945_00275; GCA_002088945_00276; GCA_002088945_00440; GCA_002088945_00906; GCA_002088945_00957; GCA_002088945_01456; GCA_002088945_01492; GCA_002088945_01670; GCA_002088945_01671; GCA_002088945_01672; GCA_002088945_01673; GCA_002088945_01932; GCA_002088945_01990; GCA_002088945_02132; GCA_002088945_02133; GCA_002088945_02134; GCA_002088945_02135; GCA_002088945_02136; GCA_002088945_02144; GCA_002088945_02148; GCA_002088945_02150; GCA_002088945_02151; GCA_002088945_02152; GCA_002088945_02153; GCA_002088945_02154; GCA_002088945_02156; GCA_002088945_02157; GCA_002088945_02165; GCA_002088945_02409; GCA_002088945_02410; GCA_002088945_02421; GCA_002088945_02534; GCA_002088945_02536; GCA_002088945_02537; GCA_002088945_02727; GCA_002088945_02851; GCA_002088945_02878; GCA_002088945_03087; GCA_002088945_03090; GCA_002088945_03092; GCA_002088945_03093; GCA_002088945_03094; GCA_002088945_03097; GCA_002088945_03099; GCA_002088945_03100; GCA_002088945_03101; GCA_002088945_03102; GCA_002088945_03103; GCA_002088945_03104; GCA_002088945_03105; GCA_002088945_03106; GCA_002088945_03107; GCA_002088945_03108; GCA_002088945_03110; GCA_002088945_03111; GCA_002088945_03112; GCA_002088945_03113
Mixed, incl. Amino sugar and nucleotide sugar metabolism, and Streptomycin biosynthesis: GCA_002088945_00147; GCA_002088945_00266; GCA_002088945_00275; GCA_002088945_00276; GCA_002088945_00440; GCA_002088945_00906; GCA_002088945_01456; GCA_002088945_01492; GCA_002088945_01670; GCA_002088945_01671; GCA_002088945_01672; GCA_002088945_01673; GCA_002088945_01932; GCA_002088945_01990; GCA_002088945_02132; GCA_002088945_02133; GCA_002088945_02134; GCA_002088945_02135; GCA_002088945_02136; GCA_002088945_02144; GCA_002088945_02148; GCA_002088945_02150; GCA_002088945_02151; GCA_002088945_02152; GCA_002088945_02153; GCA_002088945_02154; GCA_002088945_02156; GCA_002088945_02157; GCA_002088945_02165; GCA_002088945_02409; GCA_002088945_02410; GCA_002088945_02421; GCA_002088945_02534; GCA_002088945_02536; GCA_002088945_02537; GCA_002088945_02727; GCA_002088945_02851; GCA_002088945_02878; GCA_002088945_03087; GCA_002088945_03090; GCA_002088945_03092; GCA_002088945_03093; GCA_002088945_03094; GCA_002088945_03097; GCA_002088945_03099; GCA_002088945_03100
Mixed, incl. Amino sugar and nucleotide sugar metabolism, and Polyketide sugar unit biosynthesis: GCA_002088945_00266; GCA_002088945_00275; GCA_002088945_00276; GCA_002088945_01456; GCA_002088945_01492; GCA_002088945_01932; GCA_002088945_01990; GCA_002088945_02132; GCA_002088945_02133; GCA_002088945_02134; GCA_002088945_02135; GCA_002088945_02136; GCA_002088945_02144; GCA_002088945_02148; GCA_002088945_02150; GCA_002088945_02151; GCA_002088945_02152; GCA_002088945_02153; GCA_002088945_02154; GCA_002088945_02156; GCA_002088945_02157; GCA_002088945_02165; GCA_002088945_02409; GCA_002088945_02410; GCA_002088945_02421; GCA_002088945_02534; GCA_002088945_02536; GCA_002088945_02537; GCA_002088945_02727; GCA_002088945_02878; GCA_002088945_03087; GCA_002088945_03090; GCA_002088945_03092; GCA_002088945_03093; GCA_002088945_03094; GCA_002088945_03097; GCA_002088945_03099; GCA_002088945_03100
